very long chain fatty acid biosynthesis I

Organism: Zea mays NC358
Source: MaizeGDB_E2P2_NC358 E2P2 pathway table (computationally predicted pathway/genome database)

Identifier: PWY-5080
Synonyms: VLCFAs biosynthesis I; VLCFAs biosynthesis
Pathway class: Fatty Acid Biosynthesis
Evidence in the reference record: computational

Summary (from the reference record of this pathway):
A significant amount of the fatty acids synthesized in animals by the cytosolic enzyme complex fatty acid synthase (FAS) or taken up by the diet are further elongated into very long chain fatty acids (VLCFAs), which are at least 22 carbons in length. VLCFAs are also important in plants, where they are the main constituents of hydrophobic polymers (such as cuticular waxes, seed oils and membrane sphigolipids) that prevent dessication at the leaf surface and provide stability to pollen grains [PMID 15277688]. VLCFAs are synthesized in the endoplasmic reticulum by sequential addition of C2 moieties from malonyl-CoA to preformed C18 acyl groups derived from the de novo fatty acid biosynthesis pathway. Each elongation cycle is composed of 4 reactions, similar to that of de novo fatty acid biosynthesis, condensation of a long-chain acyl-CoA and malonyl-CoA to form a 3-oxoacyl-CoA, reduction to a 3-hydroxyacyl-CoA, dehydration to a trans-2,3-dehydroacyl-CoA, and a final reduction to yield a chain-elongated fatty acyl-CoA [PMID 16564093]. Unlike in de novo fatty acid biosynthesis, malonyl-CoA rather than a malonyl-[acp] is used in the condensing reaction. The elongation cycle is catalyzed by a membrane-bound enzyme complex, the elongase [PMID 10907783], which is composed of four enzymes, 3-ketoacyl-CoA synthase or condensing enzyme [PMID 11341960], 3-ketoacyl-CoA reductase, 3-hydroxyacyl-CoA dehydratase and enoyl-CoA reductase [PMID 15829606]. Substrate and tissue specificity of VLCFAs elongation is determined by the condensing enzyme, which catalyzes the rate-limiting reaction. Both saturated and unsaturated fatty acids are elongated via this pathway. Both NADPH and NADH were shown used as the effective reducing power in the two reduction steps, however in many reported cases NADPH is the 'preferred' reductant (reviewed in [PMID 8190743] and [PMID 16564093]).

Reactions in order:
1. a very-long-chain 2,3,4-saturated fatty acyl CoA + malonyl-CoA => a very-long-chain 3-oxoacyl-CoA + CO2 + coenzyme A (EC 2.3.1.199; RXN-7697)
   enzyme: very-long-chain 3-oxoacyl-CoA synthase, encoded by Zm00037ab005020, Zm00037ab006380, Zm00037ab009280, Zm00037ab010720, Zm00037ab018750, Zm00037ab026710, Zm00037ab046340, Zm00037ab048090, Zm00037ab054600, Zm00037ab057210, Zm00037ab071120, Zm00037ab096660, Zm00037ab100610, Zm00037ab134630, Zm00037ab163670, Zm00037ab163680, Zm00037ab168710, Zm00037ab180050, Zm00037ab184310, Zm00037ab191740, Zm00037ab225170, Zm00037ab243680, Zm00037ab256600, Zm00037ab261830, Zm00037ab284870, Zm00037ab300520, Zm00037ab300900, Zm00037ab314900, Zm00037ab323090, Zm00037ab345850, Zm00037ab347560, Zm00037ab347900, Zm00037ab384070, Zm00037ab389460, Zm00037ab395690, Zm00037ab402380, Zm00037ab403580, Zm00037ab418160
2. a very-long-chain 3-oxoacyl-CoA + NADPH + H+ => a very-long-chain (3R)-3-hydroxyacyl-CoA + NADP+ (EC 1.1.1.330; RXN-7698)
   enzyme: very-long-chain 3-oxoacyl-CoA reductase, encoded by Zm00037ab001070, Zm00037ab017440, Zm00037ab022780, Zm00037ab120120, Zm00037ab124420, Zm00037ab185320, Zm00037ab203360, Zm00037ab249050, Zm00037ab312100, Zm00037ab382630, Zm00037ab385190, Zm00037ab395400, Zm00037ab407550, Zm00037ab425290
3. a very-long-chain (3R)-3-hydroxyacyl-CoA => a very-long-chain (2E)-2-enoyl-CoA + H2O (EC 4.2.1.134; RXN-11750)
   enzyme: very-long-chain (3R)-3-hydroxyacyl-CoA dehydratase, encoded by Zm00037ab124470, Zm00037ab340050, Zm00037ab340060, Zm00037ab355690
4. a very-long-chain (2E)-2-enoyl-CoA + NADPH + H+ => a very-long-chain 2,3,4-saturated fatty acyl CoA + NADP+ (EC 1.3.1.93; RXN-7711)
   enzyme: very-long-chain enoyl-CoA reductase, encoded by Zm00037ab340040

Genes (57): Zm00037ab005020, Zm00037ab006380, Zm00037ab009280, Zm00037ab010720, Zm00037ab018750, Zm00037ab026710, Zm00037ab046340, Zm00037ab048090, Zm00037ab054600, Zm00037ab057210, Zm00037ab071120, Zm00037ab096660, Zm00037ab100610, Zm00037ab134630, Zm00037ab163670, Zm00037ab163680, Zm00037ab168710, Zm00037ab180050, Zm00037ab184310, Zm00037ab191740, Zm00037ab225170, Zm00037ab243680, Zm00037ab256600, Zm00037ab261830, Zm00037ab284870, Zm00037ab300520, Zm00037ab300900, Zm00037ab314900, Zm00037ab323090, Zm00037ab345850, Zm00037ab347560, Zm00037ab347900, Zm00037ab384070, Zm00037ab389460, Zm00037ab395690, Zm00037ab402380, Zm00037ab403580, Zm00037ab418160, Zm00037ab001070, Zm00037ab017440, Zm00037ab022780, Zm00037ab120120, Zm00037ab124420, Zm00037ab185320, Zm00037ab203360, Zm00037ab249050, Zm00037ab312100, Zm00037ab382630, Zm00037ab385190, Zm00037ab395400, Zm00037ab407550, Zm00037ab425290, Zm00037ab124470, Zm00037ab340050, Zm00037ab340060, Zm00037ab355690, Zm00037ab340040
